Pyrroloquinoline quinone biosynthesis in Sodalis praecaptivus

Class: Cofactor biosynthesis. Proteins placed by automatic annotation (unreviewed entries).

Member: pyrroloquinoline-quinone synthase (EC 1.3.3.11). Genes: pqqC (Sant_1508, W0HRW8)
  6-(2-amino-2-carboxyethyl)-7,8-dioxo-1,2,3,4,7,8-hexahydroquinoline-2,4-dicarboxylate + 3 O2 = pyrroloquinoline quinone + 2 H2O2 + 2 H2O + H(+) [RHEA:10692]
Member: PqqA peptide cyclase (EC 1.21.98.4). Genes: pqqE (Sant_1506, W0HS12)
  [PQQ precursor protein] + S-adenosyl-L-methionine = E-Y cross-linked-[PQQ precursor protein] + 5'-deoxyadenosine + L-methionine + H(+) [RHEA:56836]
Other members. Genes: pqqB (Sant_1509, W0HVN3), pqqD (Sant_1507, W0HWJ3), pqqA (Sant_1510, W0HWP7)
